A KEGG organism pathway
Organism: Hathewaya histolytica (Prokaryotes > Bacteria > Clostridia > Hathewaya)
The steps and any description are KEGG's general ones. This genome's genes are matched to them by orthology.
Only part of this genome's gene assignments is listed here.

[Reaction sequence 1 (genes listed for only part of it)]
1. CO2 + D-Ribulose 1,5-bisphosphate => 3-Phospho-D-glycerate. Reaction R00024.
2. 3-Phospho-D-glycerate => 3-Phospho-D-glyceroyl phosphate. ATP + 3-Phospho-D-glycerate <=> ADP + 3-Phospho-D-glyceroyl phosphate (R01512, EC 2.7.2.3). Catalysed by phosphoglycerate kinase: pgk (NCTC503_00677).
3. 3-Phospho-D-glyceroyl phosphate => D-Glyceraldehyde 3-phosphate. D-Glyceraldehyde 3-phosphate + Orthophosphate + NAD+ <=> 3-Phospho-D-glyceroyl phosphate + NADH + H+ (R01061, EC 1.2.1.12). Catalysed by glyceraldehyde 3-phosphate dehydrogenase (phosphorylating): gap_1 (NCTC503_00661), gap_2 (NCTC503_00676).
4. D-Glyceraldehyde 3-phosphate <=> Glycerone phosphate (R01015, EC 5.3.1.1). Catalysed by triosephosphate isomerase (TIM): tpiA (NCTC503_00678).
5. D-Glyceraldehyde 3-phosphate + Glycerone phosphate => D-Fructose 1,6-bisphosphate. D-Fructose 1,6-bisphosphate <=> Glycerone phosphate + D-Glyceraldehyde 3-phosphate (R01068, EC 4.1.2.13). Catalysed by fructose-bisphosphate aldolase, class II: fba (NCTC503_00645).
6. D-Fructose 1,6-bisphosphate => D-Fructose 6-phosphate. D-Fructose 1,6-bisphosphate + H2O <=> D-Fructose 6-phosphate + Orthophosphate (R00762, EC 3.1.3.11). Catalysed by fructose-1,6-bisphosphatase III: fbp (NCTC503_00204).
7. D-Fructose 6-phosphate + D-Glyceraldehyde 3-phosphate <=> D-Erythrose 4-phosphate + D-Xylulose 5-phosphate (R01067, EC 2.2.1.1). Catalysed by transketolase: tkt (NCTC503_02090).
8. D-Erythrose 4-phosphate + Glycerone phosphate => Sedoheptulose 1,7-bisphosphate. Sedoheptulose 1,7-bisphosphate <=> Glycerone phosphate + D-Erythrose 4-phosphate (R01829, EC 4.1.2.13). Catalysed by fructose-bisphosphate aldolase, class II: fba.
9. From the product of step 7: D-Erythrose 4-phosphate + D-Fructose 6-phosphate => Sedoheptulose 7-phosphate + D-Glyceraldehyde 3-phosphate. Sedoheptulose 7-phosphate + D-Glyceraldehyde 3-phosphate <=> D-Erythrose 4-phosphate + D-Fructose 6-phosphate (R08575, EC 2.2.1.2). Catalysed by transaldolase: tal (NCTC503_00222).
10. From the product of step 8: Sedoheptulose 1,7-bisphosphate => Sedoheptulose 7-phosphate. Reaction R01845.
11. Sedoheptulose 7-phosphate + D-Glyceraldehyde 3-phosphate <=> D-Ribose 5-phosphate + D-Xylulose 5-phosphate (R01641, EC 2.2.1.1). Catalysed by transketolase: tkt.
12. D-Ribose 5-phosphate <=> D-Ribulose 5-phosphate (R01056, EC 5.3.1.6). Catalysed by ribose 5-phosphate isomerase B: rpiB (NCTC503_02269).
13. From the product of step 11: D-Xylulose 5-phosphate => D-Ribulose 5-phosphate. D-Ribulose 5-phosphate <=> D-Xylulose 5-phosphate (R01529, EC 5.1.3.1). Catalysed by ribulose-phosphate 3-epimerase: rpe (NCTC503_01538).
14. D-Ribulose 5-phosphate => D-Ribulose 1,5-bisphosphate. Reaction R01523.

[Further reactions]
Pyruvate => Phosphoenolpyruvate. ATP + Pyruvate + Orthophosphate <=> AMP + Phosphoenolpyruvate + Diphosphate (R00206, EC 2.7.9.1). Catalysed by pyruvate, orthophosphate dikinase: ppdK (NCTC503_01628).
Oxaloacetate => Phosphoenolpyruvate. ATP + Oxaloacetate <=> ADP + Phosphoenolpyruvate + CO2 (R00341, EC 4.1.1.49). Catalysed by phosphoenolpyruvate carboxykinase (ATP): pck (NCTC503_02118).

The pathway described above: Carbon fixation in photosynthetic organisms - Hathewaya histolytica
KEGG pathway hhw00710
Class: Metabolism > Energy metabolism
